External stimuli response > virus > tobamovirus multiplication > replication host factor (TOM2A)
Oropetium thomaeum, MapMan bin assignment (PLAZA 5.0)

Identifier: 26.11.2.2
Parent bin: External stimuli response > virus > tobamovirus multiplication

Genes assigned to this bin (1):
- Ot_Chr1_g20102
